Organism: Medicago truncatula
Source: MapMan bin assignment (PLAZA 5.0)

Genes assigned to this bin (2):
- Medtr1g080020
- Medtr7g116390

MapMan bin: Protein modification > phosphorylation > CAMK protein kinase superfamily > PEP carboxylase kinase (PPCK)
Identifier: 18.4.5.7
Parent bin: Protein modification > phosphorylation > CAMK protein kinase superfamily
